Erythritol degradation in Manganibacter manganicus

Class: Carbohydrate metabolism. Proteins placed by automatic annotation (unreviewed entries).

Member: L-erythrulose-1-phosphate isomerase (EC 5.3.1.33). Genes: tpiA (BFN67_03335, A0A1V8RSK8), BFN67_14730 (A0A1V8RTB0)
  L-erythrulose 1-phosphate = D-erythrulose 4-phosphate [RHEA:49588]
